Phenazine biosynthesis - Vibrio ruber
KEGG pathway vru00405
Organism: Vibrio ruber (Prokaryotes > Bacteria > other Gammaproteobacteria > Vibrio)
Derived from the reference map by orthology, which does not show that the pathway is active here.
Class: Metabolism > Biosynthesis of other secondary metabolites

Reactions:
- Chorismate => 2-Amino-2-deoxyisochorismate. 2-Amino-2-deoxyisochorismate + L-Glutamate <=> Chorismate + L-Glutamine (R08956, EC 2.6.1.86). Catalysed by 2-amino-4-deoxychorismate synthase: RND59_07995.
- 2-Amino-2-deoxyisochorismate => (5S,6S)-6-Amino-5-hydroxycyclohexa-1,3-diene-1-carboxylate. 2-Amino-2-deoxyisochorismate + H2O <=> (5S,6S)-6-Amino-5-hydroxycyclohexa-1,3-diene-1-carboxylate + Pyruvate (R11463, EC 3.3.2.15). Catalysed by trans-2,3-dihydro-3-hydroxyanthranilic acid synthase: RND59_08000.
- Chorismate => Anthranilate. Chorismate + L-Glutamine <=> Anthranilate + Pyruvate + L-Glutamate (R00986, EC 4.1.3.27). Catalysed by anthranilate synthase component I: RND59_14490; anthranilate synthase component II: RND59_14495.
